Pathway: beta-Lactam resistance - Mucisphaera calidilacus
KEGG pathway mcad01501
Organism: Mucisphaera calidilacus (Prokaryotes > Bacteria > Planctomycetota > Mucisphaera)
Projected from a reference pathway through KEGG orthologs, so not all of it need apply to this organism.
Class: Human Diseases > Drug resistance: antimicrobial

Interactions and regulation (reference wiring, genes placed by orthology):
* beta-Lactam antibiotics inhibits spoVD, ftsI and the complex of bepE_1 + acrE + oprM/Pan265_03710 [tolC]/Pan265_24650 [tolC].
* beta-Lactam antibiotics indirectly activates oppA_1 group (oppA_1, oppA_2, oppB, dppC).
* beta-Lactam antibiotics activates cycY.
* oppA_1 group indirectly activates ybbD.

Genes:
* ybbD (Pan265_24640): putative lipoprotein YbbD precursor [K01207; EC 3.2.1.52]
* oppA_1 (Pan265_21050): Oligopeptide-binding protein OppA precursor [K15580]
* oppA_2 (Pan265_26630): Oligopeptide-binding protein OppA precursor [K15580]
* oppB (Pan265_26640): Oligopeptide transport system permease protein OppB [K15581]
* dppC (Pan265_08490): Dipeptide transport system permease protein DppC [K15582]
* cycY (Pan265_24140): Thiol:disulfide interchange protein CycY precursor [K02172]
* acrE (Pan265_09370): Multidrug export protein AcrE precursor [K03585]
* bepE_1 (Pan265_09360): Efflux pump membrane transporter BepE [K18138]
* oprM (Pan265_09350): Outer membrane protein OprM precursor [K18139]
* Pan265_03710: outer membrane channel protein [K12340]
* Pan265_24650: Outer membrane efflux protein [K12340]
* spoVD (Pan265_15210): Stage V sporulation protein D [K05515; EC 3.4.16.4]
* ftsI (Pan265_08370): Peptidoglycan D,D-transpeptidase FtsI [K03587; EC 3.4.16.4]
